Urea degradation in Hansschlegelia quercus

Class: Nitrogen metabolism. Proteins placed by automatic annotation (unreviewed entries).

Sub-pathway: CO(2) and NH(3) from urea (urease route)
Step 1 of 1: urease (EC 3.5.1.5). Genes: ureC (EYR15_00845, A0A4Q9GK67), EYR15_00840 (A0A4Q9GKL0), ureA (EYR15_01545, A0A4Q9GKP7), ureC (EYR15_01550, A0A4Q9GQ03)
  urea + 2 H2O + H(+) = hydrogencarbonate + 2 NH4(+) [RHEA:20557]
